Protein export - Tessaracoccus sp. T2.5-30
KEGG pathway tez03060
Organism: Tessaracoccus sp. T2.5-30 (Prokaryotes > Bacteria > Actinomycetota > Tessaracoccus)
Genes are placed on KEGG's reference pathway by orthology. The organism may not use every step.
Class: Genetic Information Processing > Folding, sorting and degradation

Genes:
- BKM78_12235: preprotein translocase subunit SecY [K03076]
- BKM78_11955: preprotein translocase subunit SecE [K03073]
- BKM78_13200: preprotein translocase subunit SecG [K03075]
- BKM78_00990: protein-export membrane protein SecD [K03072]
- BKM78_00985: protein-export membrane protein SecF [K03074]
- BKM78_00995: preprotein translocase subunit YajC [K03210]
- BKM78_08040: membrane protein insertase YidC [K03217]
- BKM78_00150: preprotein translocase subunit SecA [K03070; EC 7.4.2.8]
- BKM78_03205: signal recognition particle protein [K03106; EC 3.6.5.4]
- ffs (BKM78_10445): signal recognition particle sRNA small type [K01983]
- BKM78_03240: signal recognition particle-docking protein FtsY [K03110]
- BKM78_02365: hypothetical protein [K03116]
- BKM78_04340: hypothetical protein [K03117]
- BKM78_02360: twin arginine-targeting protein translocase TatC [K03118]
- BKM78_03145: signal peptidase I [K03100; EC 3.4.21.89]
- BKM78_13000: signal peptidase II [K03101; EC 3.4.23.36]
- BKM78_09930: signal peptidase I [K13280; EC 3.4.21.89]
